A KEGG organism pathway
Organism: Eremothecium gossypii (Eukaryotes > Fungi > Ascomycetes > Saccharomycetes)
Derived from the reference map by orthology, which does not show that the pathway is active here.

Reaction sequence 1:
Step 1: L-Tryptophan => L-Formylkynurenine. L-Tryptophan + Oxygen <=> L-Formylkynurenine (R00678, EC 1.13.11.52). Catalysed by indoleamine 2,3-dioxygenase: AGOS_ACR188C.
Step 2: L-Formylkynurenine => L-Kynurenine. L-Formylkynurenine + H2O <=> Formate + L-Kynurenine (R01959, EC 3.5.1.9). Catalysed by kynurenine formamidase: AGOS_ADR190W.
Step 3: L-Kynurenine => 3-Hydroxy-L-kynurenine. L-Kynurenine + Oxygen + NADPH + H+ <=> 3-Hydroxy-L-kynurenine + NADP+ + H2O (R01960, EC 1.14.13.9). Catalysed by kynurenine 3-monooxygenase: AGOS_AGL276W.
Step 4: 3-Hydroxy-L-kynurenine => 3-Hydroxyanthranilate. 3-Hydroxy-L-kynurenine + H2O <=> 3-Hydroxyanthranilate + L-Alanine (R02668, EC 3.7.1.3). Catalysed by kynureninase: AGOS_AGL098W.
Step 5: 3-Hydroxyanthranilate => 2-Amino-3-carboxymuconate semialdehyde. 3-Hydroxyanthranilate + Oxygen <=> 2-Amino-3-carboxymuconate semialdehyde (R02665, EC 1.13.11.6). Catalysed by 3-hydroxyanthranilate 3,4-dioxygenase: AGOS_ACL127W.
Step 6: 2-Amino-3-carboxymuconate semialdehyde => Quinolinate. Quinolinate + H2O <=> 2-Amino-3-carboxymuconate semialdehyde (R04293). Non-enzymatic.
Step 7: Quinolinate => Nicotinate D-ribonucleotide. Nicotinate D-ribonucleotide + Diphosphate + CO2 <=> Quinolinate + 5-Phospho-alpha-D-ribose 1-diphosphate (R03348, EC 2.4.2.19). Catalysed by nicotinate-nucleotide pyrophosphorylase (carboxylating): AGOS_AFR271W.
Step 8: Nicotinate D-ribonucleotide => Deamino-NAD+. ATP + Nicotinate D-ribonucleotide <=> Diphosphate + Deamino-NAD+ (R03005, EC 2.7.7.1, 2.7.7.18). Catalysed by nicotinamide mononucleotide adenylyltransferase: AGOS_AGR022C.
Step 9: Deamino-NAD+ => NAD+. ATP + Deamino-NAD+ + L-Glutamine + H2O <=> AMP + Diphosphate + NAD+ + L-Glutamate (R00257, EC 6.3.5.1). Catalysed by NAD+ synthase (glutamine-hydrolysing): AGOS_AGR358W.

Further reactions:
- 3-Hydroxyanthranilate => Cinnavalininate. 2 3-Hydroxyanthranilate + 4 Oxygen <=> Cinnavalininate + 2 Superoxide + 2 Hydrogen peroxide + 2 H+ (R02670, EC 1.11.1.6). Catalysed by catalase: AGOS_AGL256W.
- Indole-3-acetaldehyde => Indole-3-acetate. Indole-3-acetaldehyde + NAD+ + H2O <=> Indole-3-acetate + NADH + H+ (R02678, EC 1.2.1.3). Catalysed by aldehyde dehydrogenase (NAD+): AGOS_ADR417W, AGOS_ACL044W, AGOS_AFL201W.
- L-Formylkynurenine => Formylanthranilate. L-Formylkynurenine + H2O <=> Formylanthranilate + L-Alanine (R03936, EC 3.7.1.3). Catalysed by kynureninase: AGOS_AGL098W.
- Formylanthranilate => Anthranilate. Formylanthranilate + H2O <=> Formate + Anthranilate (R00988, EC 3.5.1.9). Catalysed by kynurenine formamidase: AGOS_ADR190W.
- L-Kynurenine => Anthranilate. L-Kynurenine + H2O <=> Anthranilate + L-Alanine (R00987, EC 3.7.1.3). Catalysed by kynureninase: AGOS_AGL098W.
- L-Kynurenine => 4-(2-Aminophenyl)-2,4-dioxobutanoate. L-Kynurenine + 2-Oxoglutarate <=> 4-(2-Aminophenyl)-2,4-dioxobutanoate + L-Glutamate (R01956, EC 2.6.1.7). Catalysed by kynurenine aminotransferase: AGOS_AEL170C.
- 3-Hydroxy-L-kynurenine => 4-(2-Amino-3-hydroxyphenyl)-2,4-dioxobutanoate. 3-Hydroxy-L-kynurenine + 2-Oxoglutarate <=> 4-(2-Amino-3-hydroxyphenyl)-2,4-dioxobutanoate + L-Glutamate (R04171, EC 2.6.1.7). Catalysed by kynurenine aminotransferase: AGOS_AEL170C.
- 2-Oxoadipate => Glutaryl-CoA. 2-Oxoadipate + CoA + NAD+ <=> Glutaryl-CoA + CO2 + NADH + H+ (R01933, EC 1.2.1.-). Catalysed by dihydrolipoyl dehydrogenase: AGOS_AFR512W; 2-oxoglutarate dehydrogenase E2 component (dihydrolipoamide succinyltransferase): AGOS_AGL200W.
- Acetoacetyl-CoA => Acetyl-CoA. 2 Acetyl-CoA <=> CoA + Acetoacetyl-CoA (R00238, EC 2.3.1.9). Catalysed by acetyl-CoA C-acetyltransferase: AGOS_ADR165C.
- 5-Hydroxy-L-tryptophan => 5-Hydroxy-N-formylkynurenine. 5-Hydroxy-L-tryptophan + Oxygen <=> 5-Hydroxy-N-formylkynurenine (R02702, EC 1.13.11.52). Catalysed by indoleamine 2,3-dioxygenase: AGOS_ACR188C.
- 5-Hydroxy-N-formylkynurenine => 5-Hydroxykynurenine. 5-Hydroxy-N-formylkynurenine + H2O <=> 5-Hydroxykynurenine + Formate (R04911, EC 3.5.1.9). Catalysed by kynurenine formamidase: AGOS_ADR190W.
- 5-Hydroxyindoleacetaldehyde => 5-Hydroxyindoleacetate. 5-Hydroxyindoleacetaldehyde + NAD+ + H2O <=> 5-Hydroxyindoleacetate + H+ + NADH (R04903, EC 1.2.1.3). Catalysed by aldehyde dehydrogenase (NAD+): AGOS_ADR417W, AGOS_ACL044W, AGOS_AFL201W.
- Serotonin => Formyl-5-hydroxykynurenamine. Serotonin + Oxygen <=> Formyl-5-hydroxykynurenamine (R02909, EC 1.13.11.52). Catalysed by indoleamine 2,3-dioxygenase: AGOS_ACR188C.
- Melatonin => Formyl-N-acetyl-5-methoxykynurenamine. Melatonin + Oxygen <=> Formyl-N-acetyl-5-methoxykynurenamine (R03628, EC 1.13.11.52). Catalysed by indoleamine 2,3-dioxygenase: AGOS_ACR188C.

Other genes on the map:
- AGOS_AFR548C: AFR548Cp [K00838; EC 2.6.1.57, 2.6.1.39, 2.6.1.27, 2.6.1.5]
- AGOS_AGR167W: AGR167Wp [K00838; EC 2.6.1.57, 2.6.1.39, 2.6.1.27, 2.6.1.5]

Name of this pathway: Tryptophan metabolism - Eremothecium gossypii
KEGG pathway ago00380
Class: Metabolism > Amino acid metabolism

Modules complete in this genome:
- NAD biosynthesis, tryptophan => quinolinate => NAD (M00912)
